One subsystem of Gut microbiome atlas model msp_1310, a genome-scale metabolic model of unclassified Flavonifractor (metagenomic species pangenome msp_1310): 6 reactions.
The model file names no subsystems; reactions are grouped by the subsystem or pathway that their identifiers have in BiGG, VMH, KEGG or MetaCyc, so a group may be only a fragment of its pathway.

1. acetaldehyde:NAD+ oxidoreductase (CoA-acetylating), EC 1.2.1.10
   NAD + CoA + Acetaldehyde -> NADH + Acetyl-CoA + H+  (cytosol)

2. L-Phenylalanine:2-oxoglutarate aminotransferase, EC 2.6.1.1, 2.6.1.1, 2.6.1.9, 2.6.1.5, 2.6.1.57, 2.6.1.58, 2.6.1.9
   2-Oxoglutarate + L-Phenylalanine <-> L-Glutamate + Phenylpyruvate  (cytosol)

3. N-Benzoylglycine amidohydrolase, EC 3.5.1.32
   H2O + Hippurate <-> Glycine + Benzoate  (cytosol)

4. 2-phenylacetamide amidohydrolase, EC 3.5.1.4
   H2O + H+ + 2-Phenylacetamide <-> NH3 + PACT  (cytosol)

5. (S)-3-hydroxyacyl-CoA:NAD+ oxidoreductase, EC 1.1.1.35
   NADH + H+ + 3-Oxoadipyl-CoA -> NAD + (3S)-3-Hydroxyadipyl-CoA  (cytosol)

6. (3S)-3-hydroxyacyl-CoA hydro-lyase, EC 4.2.1.17
   H2O + 5-Carboxy-2-pentenoyl-CoA -> (3S)-3-Hydroxyadipyl-CoA  (cytosol)

Subsystem: Phenylalanine metabolism